5-phospho-alpha-D-ribose 1-diphosphate biosynthesis in Aeromicrobium chenweiae

Class: Metabolic intermediate biosynthesis. Proteins placed by automatic annotation (unreviewed entries).

Sub-pathway: 5-phospho-alpha-D-ribose 1-diphosphate from D-ribose 5-phosphate (route I)
Step 1 of 1: ribose-phosphate diphosphokinase (EC 2.7.6.1). Genes: prs (C3E78_03800, A0A2S0WS10)
  D-ribose 5-phosphate + ATP = 5-phospho-alpha-D-ribose 1-diphosphate + AMP + H(+) [RHEA:15609]
